Organism: Solanum lycopersicum
Source: MapMan bin assignment (MapMan store resource 539)

Genes assigned to this bin (1):
- LOC101257684 (porphobilinogen deaminase, chloroplastic)

MapMan bin: Coenzyme metabolism > tetrapyrrole biosynthesis > uroporphyrinogen III formation > porphobilinogen deaminase
Identifier: 7.12.2.2
Parent bin: Coenzyme metabolism > tetrapyrrole biosynthesis > uroporphyrinogen III formation
